# Lysine degradation - Streptomyces citrinus
KEGG pathway scit00310
Organism: Streptomyces citrinus (Prokaryotes > Bacteria > Actinomycetota > Streptomyces)
The steps and any description are KEGG's general ones. This genome's genes are matched to them by orthology.
Only part of this genome's gene assignments is listed here.
Class: Metabolism > Amino acid metabolism

Reactions:
* 5-Aminopentanoate <=> 5-Oxopentanoate. 5-Aminopentanoate + 2-Oxoglutarate <=> 5-Oxopentanoate + L-Glutamate (R02274, EC 2.6.1.48). Catalysed by 4-aminobutyrate aminotransferase / (S)-3-amino-2-methylpropionate transaminase / 5-aminovalerate transaminase: gabT (V2W30_28995).
* 5-Oxopentanoate <=> Glutarate. 5-Oxopentanoate + NAD+ + H2O <=> Glutarate + NADH + H+ (R02401, EC 1.2.1.20). Catalysed by succinate-semialdehyde dehydrogenase / glutarate-semialdehyde dehydrogenase: V2W30_15900.
* (S)-2-Hydroxyglutarate => 2-Oxoglutarate. (S)-2-Hydroxyglutarate + Quinone <=> 2-Oxoglutarate + Hydroquinone (R12217, EC 1.1.5.13). Catalysed by (S)-2-hydroxyglutarate dehydrogenase: lhgO (V2W30_18850).
* Crotonoyl-CoA => (S)-3-Hydroxybutanoyl-CoA. (S)-3-Hydroxybutanoyl-CoA <=> Crotonoyl-CoA + H2O (R03026, EC 4.2.1.17). Catalysed by enoyl-CoA hydratase: V2W30_27705.
* Acetoacetyl-CoA => Acetyl-CoA. 2 Acetyl-CoA <=> CoA + Acetoacetyl-CoA (R00238, EC 2.3.1.9). Catalysed by acetyl-CoA C-acetyltransferase: V2W30_27330.
* Enzyme N6-(dihydrolipoyl)lysine => Enzyme N6-(lipoyl)lysine. Enzyme N6-(dihydrolipoyl)lysine + NAD+ <=> Enzyme N6-(lipoyl)lysine + NADH + H+ (R07618, EC 1.8.1.4). Catalysed by dihydrolipoyl dehydrogenase: lpdA (V2W30_11210).
* 4-Trimethylammoniobutanal => 4-Trimethylammoniobutanoate. 4-Trimethylammoniobutanal + NAD+ + H2O <=> 4-Trimethylammoniobutanoate + NADH + H+ (R03283, EC 1.2.1.3). Catalysed by aldehyde dehydrogenase (NAD+): V2W30_08160, V2W30_21745.
